Organism: Leptospira bandrabouensis. Proteins placed by automatic annotation (unreviewed entries).

Member: ethanolamine ammonia-lyase (EC 4.3.1.7). Genes: eutC (EHR08_09000, A0A6H3NU72), eutB (EHR08_08995, A0A6H3NYL3)
  ethanolamine = acetaldehyde + NH4(+) [RHEA:15313]

Pathway: ethanolamine degradation (amine and polyamine degradation) in Leptospira bandrabouensis.
